Organism: Lactuca sativa
Source: MapMan bin assignment (PLAZA 5.0)

Component MPC1 (2):
Lsat_1_v5_gn_1_29320, Lsat_1_v5_gn_4_76481

Component MPC2 (1):
Lsat_1_v5_gn_0_24181

MapMan bin: Solute transport > carrier-mediated transport > MPC pyruvate carrier complex
Identifier: 24.2.22
Parent bin: Solute transport > carrier-mediated transport
Child terms with annotated genes: Solute transport > carrier-mediated transport > MPC pyruvate carrier complex > component MPC1 (2); Solute transport > carrier-mediated transport > MPC pyruvate carrier complex > component MPC2 (1)
